Organism: Sorghum bicolor
Source: MapMan bin assignment (PLAZA 5.0)

Genes assigned to this bin (9):
LOC110432997, LOC110434035, LOC110434404, LOC8058356, LOC8067408, LOC8071435, LOC8075937, LOC8080933, LOC8083057

MapMan bin: Solute transport > carrier-mediated transport > DMT superfamily > NST-TPT group > nucleotide sugar transporter (URGT/UXT)
Identifier: 24.2.1.1.3
Parent bin: Solute transport > carrier-mediated transport > DMT superfamily > NST-TPT group
